Exchange and demand reactions in unclassified Clostridiales 5 (metagenomic species pangenome msp_0597)
Subsystem of Gut microbiome atlas model msp_0597, a genome-scale metabolic model of unclassified Clostridiales 5 (metagenomic species pangenome msp_0597). It holds 143 reactions.

Boundary reactions, boundary, both ways: Cl-; Cu2+; Mg; Ca2+; H2O; H2; Fe2+; fe3; L-Alanine; L-Arginine; L-Asparagine; L-Aspartate; L-Cysteine; L-Glutamate; L-Glutamine; L-Histidine; L-Isoleucine; L-Leucine; L-Lysine; L-Methionine; L-Phenylalanine; L-Threonine; L-Tryptophan; L-Tyrosine; L-Valine; Glycine; L-Proline; Mn2+; Co2+; Folate; H+; Zn2+; L-Serine.

Boundary reactions, boundary, closed by default: Sulfate; NH3; Nitrite; O2; H2S; Amylotriose; BIOT; Cytidine; Cytosine; D-Alanine; Deoxyguanosine; Deoxyinosine; Deoxyuridine; GLUM; Glycerol; GSH; Guanine; Homocysteine; L-Inositol; Ornithine; PPi; XAN; 5'-Deoxyadenosine; Calomide; Carnosine; Cbl; Citrate; Cys-Gly; Glycolaldehyde; Maltohexaose; Methanol; N-Acetyl-D-glucosamine; PM; Putrescine; Salicin; Spermidine; Taurine; Thiamin; TRHL; Ursin; Oxidized glutathione; Adenine; Nicotinamide; 4-Hydroxybenzoate; D-Glutamate; N-Acetyl-D-mannosamine; Siroheme; Lanosterol; Menaquinone 7; 2-Demethylmenaquinone 8; Menaquinone 8; Ubiquinone-8; ABEE; Neu5Ac; Nicotinamide ribonucleotide; 1,2-Diacyl-sn-glycerol dioctadecanoyl; L-Fucose; Arabinan; Amylose; Linoleate; Melitose; H2O2; NO; Sulfite; N2.

Boundary reactions, boundary, leaves the system: Biomass; Butyrate; D-Lactate; Ethanol; Formate; L-Lactate; Propionate; CO2; Acetate; Succinate; Acetaldehyde; Choline; Acetoacetate; Formaldehyde; Fumarate; indol; Arachidonate; Isovaleric acid.

Boundary reactions, boundary, enters the system: Phosphate; D-Glucose; Adenosine; AMP; Deoxyadenosine; Deoxycytidine; D-Ribose; Heme; HYXN; Inosine; LACT; L-Arabinose; Maltose; Niacin; Pyridoxal; Riboflavin; Sucrose; Thymidine; Thyminose; Uracil; Uridine; PAN; D-Fructose; D-Mannose; beta D-Galactose; Starch; Melibiose.